Organism: Hydrogenophaga borbori. Proteins placed by automatic annotation (unreviewed entries).

Sub-pathway: chorismate from D-erythrose 4-phosphate and phosphoenolpyruvate
Step 1 of 7: 3-deoxy-7-phosphoheptulonate synthase (EC 2.5.1.54). Genes: DY262_07360 (A0A372ELQ1)
  D-erythrose 4-phosphate + phosphoenolpyruvate + H2O = 7-phospho-2-dehydro-3-deoxy-D-arabino-heptonate + phosphate [RHEA:14717]
Step 2 of 7: 3-dehydroquinate synthase (EC 4.2.3.4). Genes: aroB (DY262_07865, A0A372ELY6)
  7-phospho-2-dehydro-3-deoxy-D-arabino-heptonate = 3-dehydroquinate + phosphate [RHEA:21968]
Step 3 of 7: 3-dehydroquinate dehydratase (EC 4.2.1.10). Genes: aroQ (DY262_10425, A0A372EKK4), aroQ (DY262_03600, A0A372EMI0)
  3-dehydroquinate = 3-dehydroshikimate + H2O [RHEA:21096]
Step 4 of 7: shikimate dehydrogenase (NADP(+)) (EC 1.1.1.25). Genes: aroE (DY262_03605, A0A372EMI5)
  shikimate + NADP(+) = 3-dehydroshikimate + NADPH + H(+) [RHEA:17737]
Step 5 of 7: shikimate kinase (EC 2.7.1.71). Genes: aroK (DY262_20010, A0A372EEE0), aroK (DY262_07870, A0A372EM23)
  shikimate + ATP = 3-phosphoshikimate + ADP + H(+) [RHEA:13121]
Step 6 of 7: 3-phosphoshikimate 1-carboxyvinyltransferase (EC 2.5.1.19). Genes: cmk (DY262_03430, A0A372EME8)
  3-phosphoshikimate + phosphoenolpyruvate = 5-O-(1-carboxyvinyl)-3-phosphoshikimate + phosphate [RHEA:21256]
Step 7 of 7: chorismate synthase (EC 4.2.3.5). Genes: aroC (DY262_03585, A0A372EMP1)
  5-O-(1-carboxyvinyl)-3-phosphoshikimate = chorismate + phosphate [RHEA:21020]

Pathway: chorismate biosynthesis (metabolic intermediate biosynthesis) in Hydrogenophaga borbori.
